Pathway: Inositol phosphate metabolism - Anaerotruncus colihominis
KEGG pathway acol00562
Organism: Anaerotruncus colihominis (Prokaryotes > Bacteria > Clostridia > Anaerotruncus)
Genes are placed on KEGG's reference pathway by orthology. The organism may not use every step.
Class: Metabolism > Carbohydrate metabolism

## Reactions
- 1D-myo-Inositol 3-phosphate => myo-Inositol. 1D-myo-Inositol 3-phosphate + H2O <=> myo-Inositol + Orthophosphate (R01187, EC 3.1.3.25). Catalysed by myo-inositol-1(or 4)-monophosphatase: K5I23_13260.
- Inositol 1-phosphate => myo-Inositol. Inositol 1-phosphate + H2O <=> myo-Inositol + Orthophosphate (R01185, EC 3.1.3.25). Catalysed by myo-inositol-1(or 4)-monophosphatase: K5I23_13260.
- Glycerone phosphate => D-Glyceraldehyde 3-phosphate. D-Glyceraldehyde 3-phosphate <=> Glycerone phosphate (R01015, EC 5.3.1.1). Catalysed by triosephosphate isomerase (TIM): K5I23_08720, tpiA (K5I23_06105).
- myo-Inositol 4-phosphate => myo-Inositol. myo-Inositol 4-phosphate + H2O <=> myo-Inositol + Orthophosphate (R01186, EC 3.1.3.25). Catalysed by myo-inositol-1(or 4)-monophosphatase: K5I23_13260.
- D-Glucose 6-phosphate <=> 1D-myo-Inositol 3-phosphate (R07324, EC 5.5.1.4). Catalysed by myo-inositol-1-phosphate synthase: K5I23_12485.
